Organism: Populus trichocarpa
Source: MapMan bin assignment (PLAZA 5.0)

Genes assigned to this bin (3):
- LOC7465149 (chaperonin-like RbcX protein 2, chloroplastic)
- LOC7467367 (chaperonin-like RbcX protein 2, chloroplastic)
- LOC7484541 (chaperonin-like RBCX protein 1, chloroplastic)

MapMan bin: Photosynthesis > calvin cycle > ribulose-1,5-bisphosphat carboxylase/oxygenase (RuBisCo) activity > RuBisCo assembly > assembly factor (RbcX)
Identifier: 1.2.1.2.4
Parent bin: Photosynthesis > calvin cycle > ribulose-1,5-bisphosphat carboxylase/oxygenase (RuBisCo) activity > RuBisCo assembly
